CDP-diacylglycerol biosynthesis in Pullulanibacillus pueri

Class: Phospholipid metabolism. Proteins placed by automatic annotation (unreviewed entries).

Sub-pathway: CDP-diacylglycerol from sn-glycerol 3-phosphate
Step 3 of 3: phosphatidate cytidylyltransferase (EC 2.7.7.41). Genes: cdsA (GCM10007096_21020, A0A8J2ZX05)
  a 1,2-diacyl-sn-glycero-3-phosphate + CTP + H(+) = a CDP-1,2-diacyl-sn-glycerol + diphosphate [RHEA:16229]
